Selenocompound metabolism - Octadecabacter sp. SW4
KEGG pathway oct00450
Organism: Octadecabacter sp. SW4 (Prokaryotes > Bacteria > Alphaproteobacteria > Octadecabacter)
The steps and any description are KEGG's general ones. This genome's genes are matched to them by orthology.
Class: Metabolism > Metabolism of other amino acids

Reactions:
L-Selenocysteine => L-Alanine + Hydrogen selenide. L-Selenocysteine + Reduced acceptor <=> Hydrogen selenide + L-Alanine + Acceptor (R03599, EC 4.4.1.16). Catalysed by cysteine desulfurase / selenocysteine lyase: FTO60_07080.
Hydrogen selenide => Selenophosphoric acid. ATP + Hydrogen selenide + H2O <=> AMP + Selenophosphoric acid + Orthophosphate (R03595, EC 2.7.9.3). Catalysed by selenide, water dikinase: selD (FTO60_00145).
Selenate => Adenylyl selenate. ATP + Selenate <=> Diphosphate + Adenylyl selenate (R04929, EC 2.7.7.4). Catalysed by sulfate adenylyltransferase: FTO60_13080.
L-Selenocysteine => L-Selenocystathionine. O-Phosphorylhomoserine + L-Selenocysteine <=> L-Selenocystathionine + Orthophosphate (R04944, EC 2.5.1.48). Catalysed by cystathionine gamma-synthase: FTO60_08695.
L-Selenocystathionine => Selenohomocysteine. L-Selenocystathionine + H2O <=> Selenohomocysteine + Ammonia + Pyruvate (R04941, EC 4.4.1.13). Catalysed by cysteine-S-conjugate beta-lyase: FTO60_01105.
Selenohomocysteine => L-Selenomethionine. Selenohomocysteine + 5-Methyltetrahydropteroyltri-L-glutamate <=> L-Selenomethionine + Tetrahydropteroyltri-L-glutamate (R09365, EC 2.1.1.13, 2.1.1.14). Catalysed by 5-methyltetrahydrofolate--homocysteine methyltransferase: bmt (FTO60_06750), FTO60_07295; 5-methyltetrahydropteroyltriglutamate--homocysteine methyltransferase: FTO60_12435.
L-Selenomethionine => Selenomethionyl-tRNA(Met). ATP + L-Selenomethionine + tRNA(Met) <=> AMP + Diphosphate + Selenomethionyl-tRNA(Met) (R04773, EC 6.1.1.10). Catalysed by methionyl-tRNA synthetase: FTO60_11500.
L-Selenocysteine => L-Selenocystathionine. O-Succinyl-L-homoserine + L-Selenocysteine <=> L-Selenocystathionine + Succinate (R04946, EC 2.5.1.48). Catalysed by cystathionine gamma-synthase: FTO60_08695.
Selenite => Hydrogen selenide. Hydrogen selenide + 3 NADP+ + 3 H2O <=> Selenite + 3 NADPH + 5 H+ (R03596, EC 1.8.1.9). Catalysed by thioredoxin reductase (NADPH): trxB (FTO60_13075).
Methylselenic acid => Methaneselenol. 2 NADPH + 2 H+ + Methylselenic acid <=> 2 NADP+ + 2 H2O + Methaneselenol (R09372, EC 1.8.1.9). Catalysed by thioredoxin reductase (NADPH): trxB.
